# Polm
Organism: Mus musculus (translated from human by orthology)
Identifier: Q9JIW4
Protein name: DNA-directed DNA/RNA polymerase mu

Regulation collected from pathway and interaction resources:
1. Cdk2 (Cyclin-dependent kinase 2) acts on Polm [ELM, PhosphoSite, iPTMnet; PMID 23933132, 31138645]
2. Phosphorylation at Ser12 by Cdk2 [SIGNOR; PMID 23933132]; Ccna2 [SIGNOR; PMID 23933132]
3. Phosphorylation at Thr21 by Cdk2 [SIGNOR; PMID 23933132]; Ccna2 [SIGNOR; PMID 23933132]
4. Phosphorylation at Ser373 by Cdk2 [PhosphoSite, SIGNOR; PMID 23933132]; Ccna2 [PhosphoSite, SIGNOR; PMID 23933132]
5. Binding partners, no direction known: Rev1 [SPIKE; PMID 15189446]; Xrcc4 [SPIKE, Wang; PMID 12077346]